Organism: Sphingomonas trueperi. Proteins placed by automatic annotation (unreviewed entries).

Sub-pathway: UDP from UMP (UMPK route)
Step 1 of 1: UMP kinase (EC 2.7.4.22). Genes: pyrH (GGR89_001543, A0A7X5XXL8)
  UMP + ATP = UDP + ADP [RHEA:24400]

Sub-pathway: CTP from UDP
Step 2 of 2: CTP synthase (glutamine hydrolyzing) (EC 6.3.4.2). Genes: pyrG (GGR89_001805, A0A7X5XY26)
  UTP + L-glutamine + ATP + H2O = CTP + L-glutamate + ADP + phosphate + 2 H(+) [RHEA:26426]
  L-glutamine + H2O = L-glutamate + NH4(+) [RHEA:15889]
  UTP + NH4(+) + ATP = CTP + ADP + phosphate + 2 H(+) [RHEA:16597]

Pathway: CTP biosynthesis via de novo pathway (pyrimidine metabolism) in Sphingomonas trueperi.
